Organism: Lautropia dentalis. Proteins placed by automatic annotation (unreviewed entries).

Sub-pathway: phosphatidylglycerol from CDP-diacylglycerol
Step 2 of 2: phosphatidylglycerophosphatase (EC 3.1.3.27). Genes: EHV23_13055 (A0A3R8NRM9)
  a 1,2-diacyl-sn-glycero-3-phospho-(1'-sn-glycero-3'-phosphate) + H2O = a 1,2-diacyl-sn-glycero-3-phospho-(1'-sn-glycerol) + phosphate [RHEA:33751]

Pathway: phosphatidylglycerol biosynthesis (phospholipid metabolism) in Lautropia dentalis.
